EMBL GEMs Desulfosporosinus orientis DSM 765: Lipids
Organism: Desulfosporosinus orientis DSM 765
7 reactions and 7 genes.
The model file names no subsystems; reactions are grouped by the subsystem or pathway that their identifiers have in BiGG, VMH, KEGG or MetaCyc, so a group may be only a fragment of its pathway.

- Acetyl-CoA + Decanoyl CoA <-> 3-Oxododecanoyl-CoA + CoA in the cytosol. Acetyl CoA C acyltransferase  decanoyl CoA (EC 2.3.1.16), encoded by WP_014183979.1.
- Acetyl-CoA + Dodecanoyl CoA n C120CoA <-> 3-Oxotetradecanoyl-CoA + CoA in the cytosol. Acetyl CoA C acyltransferase  dodecanoyl CoA, encoded by WP_014183979.1.
- O2 + 2 2-Methylbutanoyl-CoA -> 2 H2O + 2 Trans-2-Methylbut-2-enoyl-CoA in the cytosol. Acyl CoA dehydrogenase  2 methylbutnoyl CoA (EC 1.3.99.2), encoded by WP_014183890.1 or WP_014184213.1.
- NAD+ + Decanoyl CoA <-> Trans-Dec-2-enoyl-CoA + H+ + NADH in the cytosol. Acyl CoA dehydrogenase  decanoyl CoA (EC 1.1.1, 1.3.99.3), encoded by WP_014185373.1.
- NAD+ + Dodecanoyl CoA n C120CoA <-> H+ + NADH + Trans Dodec 2 enoyl CoA in the cytosol. Acyl CoA dehydrogenase  dodecanoyl CoA, encoded by WP_014185373.1.
- NAD+ + 3-Hydroxy-2-methylpropanoate -> H+ + NADH + S Methylmalonate semialdehyde in the cytosol. 3 hydroxyacyl CoA dehydrogenase, encoded by WP_014183978.1.
- Acetyl-CoA + 17 H+ + 6 Malonyl-CoA + 12 NADPH -> 6 CO2 + 7 CoA + 5 H2O + 12 NADP+ + Tetradecanoate (n-C14:0) in the cytosol. B-ketoacyl synthetase (n-C14:0) (EC 2.3.1.41), encoded by WP_014184490.1 and WP_014186916.1.